Fatty acid metabolism in Mus musculus

Class: Lipid metabolism. Proteins placed by automatic annotation (unreviewed entries).

Member: palmitoyl-CoA hydrolase (EC 3.1.2.2). Genes: Acot11 (A2AVR6)
  hexadecanoyl-CoA + H2O = hexadecanoate + CoA + H(+) [RHEA:16645]
  tetradecanoyl-CoA + H2O = tetradecanoate + CoA + H(+) [RHEA:40119]
  dodecanoyl-CoA + H2O = dodecanoate + CoA + H(+) [RHEA:30135]
  butanoyl-CoA + H2O = butanoate + CoA + H(+) [RHEA:40111]
Member: palmitoyl-CoA hydrolase (EC 3.1.2.2). Genes: Acot7 (E9PYH2)
  hexadecanoyl-CoA + H2O = hexadecanoate + CoA + H(+) [RHEA:16645]
  tetradecanoyl-CoA + H2O = tetradecanoate + CoA + H(+) [RHEA:40119]
  decanoyl-CoA + H2O = decanoate + CoA + H(+) [RHEA:40059]
  dodecanoyl-CoA + H2O = dodecanoate + CoA + H(+) [RHEA:30135]
  (9Z)-octadecenoyl-CoA + H2O = (9Z)-octadecenoate + CoA + H(+) [RHEA:40139]
  octadecanoyl-CoA + H2O = octadecanoate + CoA + H(+) [RHEA:30139]
  octanoyl-CoA + H2O = octanoate + CoA + H(+) [RHEA:30143]
Member: unspecific monooxygenase (EC 1.14.14.1). Genes: Cyp2e1 (Q0PGA0)
  an organic molecule + reduced [NADPH--hemoprotein reductase] + O2 = an alcohol + oxidized [NADPH--hemoprotein reductase] + H2O + H(+) [RHEA:17149]
  (5Z,8Z,11Z,14Z,17Z)-eicosapentaenoate + reduced [NADPH--hemoprotein reductase] + O2 = 19-hydroxy-(5Z,8Z,11Z,14Z,17Z)-eicosapentaenoate + oxidized [NADPH--hemoprotein reductase] + H2O + H(+) [RHEA:39787]
  (5Z,8Z,11Z)-eicosatrienoate + reduced [NADPH--hemoprotein reductase] + O2 = 19-hydroxy-(5Z,8Z,11Z)-eicosatrienoate + oxidized [NADPH--hemoprotein reductase] + H2O + H(+) [RHEA:50076]
  dodecanoate + reduced [NADPH--hemoprotein reductase] + O2 = 11-hydroxydodecanoate + oxidized [NADPH--hemoprotein reductase] + H2O + H(+) [RHEA:39751]
  (4Z,7Z,10Z,13Z,16Z,19Z)-docosahexaenoate + reduced [NADPH--hemoprotein reductase] + O2 = 21-hydroxy-(4Z,7Z,10Z,13Z,16Z,19Z)-docosahexaenoate + oxidized [NADPH--hemoprotein reductase] + H2O + H(+) [RHEA:50088]
  tetradecanoate + reduced [NADPH--hemoprotein reductase] + O2 = 13-hydroxytetradecanoate + oxidized [NADPH--hemoprotein reductase] + H2O + H(+) [RHEA:50096]
Member: acetyl-CoA hydrolase (EC 3.1.2.1). Genes: Acot12 (A2RSC2)
  butanoyl-CoA + H2O = butanoate + CoA + H(+) [RHEA:40111]
  acetyl-CoA + H2O = acetate + CoA + H(+) [RHEA:20289]
  hexanoyl-CoA + H2O = hexanoate + CoA + H(+) [RHEA:40115]
Other members. Genes: Acot11 (E0CXP8), Gm20431 (E9PY39), Cyp2e1 (A0A1B0GS93)
